# Other types of O-glycan biosynthesis - Qipengyuania soli
KEGG pathway qso00514
Organism: Qipengyuania soli (Prokaryotes > Bacteria > Alphaproteobacteria > Qipengyuania)
Derived from the reference map by orthology, which does not show that the pathway is active here.
Class: Metabolism > Glycan biosynthesis and metabolism

[Reactions]
* Dolichyl phosphate D-mannose + [Protein]-L-serine <=> Dolichyl phosphate + G13027 (R07620, EC 2.4.1.109). Catalysed by dolichyl-phosphate-mannose-protein mannosyltransferase: IRL76_07925.
